Clusters of the STRING functional association network
Organism: Paraburkholderia tropica
Each line gives the genes, then the name.

SEJ25715.1, ssaR, SEJ25762.1, SEJ25811.1, SEJ25834.1, SEJ25907.1, SEJ25977.1, fliI, SEJ26067.1, SEJ26140.1 -> Mixed, incl. Response to host, and T3SS EscN ATPase, C-terminal
SEJ25715.1, ssaR, SEJ25811.1, SEJ25907.1, SEJ26067.1 -> Response to host, and Flagellar M-ring , N-terminal
SEK12618.1, SEK12621.1, SEK12624.1, SEK12627.1, SEK12631.1, SEK12636.1 -> Mixed, incl. Protein kinase domain, and Ketopantoate reductase PanE/ApbA
SEJ77383.1, mscL, kup, SEJ95872.1, SEJ95882.1, kdpA, kdpB, kdpC, SEJ95922.1, SEJ95933.1, SEJ95942.1, SEJ95952.1, SEJ95970.1 -> Mixed, incl. Potassium transport, and Ion channel
SEJ95882.1, kdpA, kdpB, kdpC, SEJ95922.1, SEJ95933.1 -> P-type ion transporter activity, and Domain of unknown function (DUF4118)
SEJ71551.1, SEJ71571.1, SEJ71586.1, SEJ71604.1, SEJ71646.1, SEJ71662.1, SEJ71678.1, SEJ71697.1, SEJ71711.1, SEJ71730.1, SEJ71747.1, SEJ71773.1, SEJ86341.1, SEJ86359.1, SEJ86369.1, SEJ86387.1, SEJ86402.1, SEJ86415.1, SEJ86429.1, SEJ86444.1, SEJ86458.1, SEJ86475.1, SEJ86491.1, SEJ86508.1, SEJ86524.1, SEJ86537.1 -> Mixed, incl. Flp/Fap pilin component, and Type II secretion system protein GspF domain
SEJ71551.1, SEJ71571.1, SEJ71586.1, SEJ71604.1, SEJ71646.1, SEJ71662.1, SEJ71678.1, SEJ71697.1, SEJ71711.1, SEJ71747.1, SEJ71773.1, SEJ86369.1, SEJ86402.1, SEJ86415.1, SEJ86429.1, SEJ86444.1, SEJ86458.1, SEJ86475.1, SEJ86491.1, SEJ86508.1, SEJ86524.1 -> Mixed, incl. Type II secretion system protein GspF domain, and Negative regulation by symbiont of host apoptotic process
SEJ71551.1, SEJ71571.1, SEJ71586.1, SEJ71604.1, SEJ71646.1, SEJ71662.1, SEJ71678.1, SEJ71697.1, SEJ71711.1, SEJ71747.1, SEJ71773.1 -> Mixed, incl. Negative regulation by symbiont of host apoptotic process, and Flp/Fap pilin component
SEJ71551.1, SEJ71571.1, SEJ71586.1, SEJ71604.1, SEJ71646.1, SEJ71662.1 -> Mixed, incl. Type II secretion system protein GspF domain, and Pilus assembly, Flp-type CpaB
SEI87765.1, SEI87790.1, SEI87965.1, SEI87994.1, SEI88032.1, SEI88102.1, SEI88135.1, gabD, SEI91122.1, speE, proA, SEJ04979.1, SEJ05685.1, proC, SEJ19965.1, SEJ35837.1, glsA, putA, SEJ61529.1, SEJ67261.1, SEJ77363.1, SEJ82726.1, SEJ95341.1, SEJ95366.1, SEJ95650.1, SEK03272.1, SEK07749.1, SEK07755.1, SEK07790.1, SEK07796.1, SEK07894.1, SEK09165.1, murI, SEK11877.1, SEK11885.1, SEK12759.1, SEK12596.1, SEK12598.1, SEK12601.1, gltD, SEK13542.1, proB, SEK14645.1, SEK15228.1, SEK15469.1, SEK15831.1 -> Mixed, incl. Alanine, aspartate and glutamate metabolism, and Polyamine metabolic process
SEJ86415.1, SEJ86429.1, SEJ86444.1, SEJ86458.1, SEJ86475.1, SEJ86491.1 -> Mixed, incl. Type II secretion system protein GspF domain, and Pilus assembly, Flp-type CpaB
SEI87765.1, SEI87790.1, SEI87965.1, SEI87994.1, SEI88032.1, SEI88102.1, gabD, SEI91122.1, proA, SEJ04979.1, SEJ05685.1, proC, SEJ19965.1, SEJ35837.1, glsA, putA, SEJ61529.1, SEJ77363.1, SEJ95366.1, SEJ95650.1, SEK03272.1, SEK07749.1, SEK07755.1, SEK07790.1, SEK07796.1, SEK09165.1, murI, SEK11877.1, SEK11885.1, SEK12759.1, SEK12596.1, SEK12598.1, SEK12601.1, gltD, SEK13542.1, proB, SEK15228.1, SEK15469.1 -> Mixed, incl. Alanine, aspartate and glutamate metabolism, and Proline metabolic process
SEI87765.1, SEI87790.1, SEI87965.1, SEI87994.1, SEI88032.1, SEI88102.1, gabD, SEI91122.1, proA, SEJ04979.1, SEJ05685.1, proC, SEJ19965.1, SEJ35837.1, glsA, putA, SEJ61529.1, SEJ77363.1, SEJ95366.1, SEJ95650.1, SEK03272.1, SEK07749.1, SEK07755.1, SEK09165.1, murI, SEK11877.1, SEK11885.1, SEK12759.1, gltD, SEK13542.1, proB, SEK15228.1, SEK15469.1 -> Mixed, incl. Alanine, aspartate and glutamate metabolism, and Proline metabolic process
SEJ09683.1, SEJ22457.1, SEJ22487.1, SEJ22507.1, SEJ22535.1, SEJ22558.1, SEJ22587.1, SEJ22608.1, SEJ52139.1, SEJ60018.1, SEJ60535.1, SEJ62232.1, SEJ62259.1, SEJ62280.1, SEJ62303.1, SEJ62324.1, SEJ62346.1, SEJ62368.1, SEJ62392.1, SEJ62420.1, SEJ68788.1, SEJ68829.1, SEJ90451.1, SEJ89728.1, SEK05150.1, SEK06312.1, SEK06315.1, SEK07563.1, SEK09030.1, SEK09033.1, nfrB, SEK09041.1, SEK09837.1, SEK09843.1, SEK09847.1, SEK09853.1, SEK12012.1, SEK13289.1, SEK13843.1, SEK13845.1 -> Mixed, incl. Cellulose metabolic process, and Cellulase activity
SEJ09683.1, SEJ22457.1, SEJ22487.1, SEJ22507.1, SEJ22535.1, SEJ22558.1, SEJ22587.1, SEJ22608.1, SEJ62232.1, SEJ62259.1, SEJ62280.1, SEJ62303.1, SEJ62324.1, SEJ62346.1, SEJ62368.1, SEJ62392.1, SEJ62420.1, SEJ68788.1, SEJ68829.1, SEJ90451.1, SEJ89728.1, SEK05150.1, SEK06312.1, SEK06315.1, SEK07563.1, SEK12012.1 -> Mixed, incl. Cellulose metabolic process, and Cellulase activity
SEJ22457.1, SEJ22487.1, SEJ22507.1, SEJ22535.1, SEJ22558.1, SEJ22587.1, SEJ22608.1, SEJ62232.1, SEJ62259.1, SEJ62280.1, SEJ62303.1, SEJ62324.1, SEJ62346.1, SEJ62368.1, SEJ62392.1, SEJ62420.1 -> Cellulose metabolic process, and Cellulase activity
SEJ62232.1, SEJ62259.1, SEJ62280.1, SEJ62303.1, SEJ62346.1, SEJ62368.1 -> Cellulose metabolic process, and Cellulase activity
gabD, SEI91122.1, proA, SEJ04979.1, SEJ05685.1, proC, SEJ19965.1, SEJ35837.1, glsA, putA, SEJ61529.1, SEJ95366.1, SEK03272.1, SEK07749.1, SEK07755.1, SEK09165.1, murI, gltD, SEK13542.1, proB, SEK15228.1, SEK15469.1 -> Proline metabolic process, and Alanine, aspartate and glutamate metabolism
SEJ22507.1, SEJ22535.1, SEJ22558.1, SEJ22587.1, SEJ22608.1 -> Cellulose biosynthesis, and Cellulase activity
proA, SEJ04979.1, SEJ05685.1, proC, glsA, putA, SEJ95366.1, SEK03272.1, murI, gltD, SEK13542.1, proB -> Proline metabolic process, and D-Glutamine and D-glutamate metabolism
SEJ09683.1, SEJ68788.1, SEJ68829.1, SEK05150.1, SEK06312.1, SEK06315.1 -> Mixed, incl. Fluoride transmembrane transport, and Polysaccharide deacetylase
SEJ52139.1, SEJ60018.1, SEJ60535.1, SEK09030.1, SEK09033.1, nfrB, SEK09041.1, SEK09837.1, SEK09843.1, SEK09847.1, SEK09853.1, SEK13289.1 -> Mostly uncharacterized, incl. NAD+ nucleosidase activity, and Type II secretion system protein GspE, N-terminal superfamily
SEJ52139.1, SEJ60535.1, SEK09837.1, SEK09843.1, SEK09847.1, SEK09853.1, SEK13289.1 -> Mixed, incl. NAD+ nucleosidase activity, and Outer membrane autotransporter barrel
proA, SEJ04979.1, SEJ05685.1, gltD, SEK13542.1, proB -> Carbapenem biosynthesis, and Glutamate synthase domain
SEJ60018.1, SEK09030.1, SEK09033.1, nfrB, SEK09041.1 -> Mixed, incl. Type II secretion system protein GspE, N-terminal superfamily, and Bacterial cellulose synthase subunit
SEI86444.1, SEI86468.1, SEI87249.1, SEJ08141.1, SEJ08169.1, SEJ00887.1, SEJ16699.1, SEJ16726.1, SEJ23173.1, SEJ49085.1, SEJ49110.1, SEJ49135.1, SEJ51925.1, xerC, SEJ51965.1, SEJ68908.1, SEJ78554.1, SEJ88602.1, SEJ88612.1, SEJ88625.1, SEJ95573.1, SEJ94138.1, SEK07661.1, SEK12904.1, SEK12906.1, SEK13016.1, SEK14748.1, SEK14750.1, SEK15192.1, SEK15193.1, SEK15194.1, SEK15195.1, SEK15285.1 -> Mixed, incl. Chromosome segregation, and AAA domain
SEI86444.1, SEI86468.1, SEJ16699.1, SEJ16726.1, SEJ49085.1, SEJ49110.1, SEJ49135.1, SEJ94138.1, SEK12904.1, SEK12906.1, SEK13016.1, SEK14748.1, SEK14750.1, SEK15192.1, SEK15193.1, SEK15194.1, SEK15195.1 -> Mixed, incl. ParB/Sulfiredoxin, and AAA domain
SEI86444.1, SEI86468.1, SEJ16699.1, SEJ16726.1, SEJ94138.1, SEK12904.1, SEK12906.1, SEK13016.1, SEK14748.1, SEK14750.1 -> ParB/Sulfiredoxin, and Cellulose biosynthesis protein BcsQ
SEJ16699.1, SEJ16726.1, SEK13016.1, SEK14748.1, SEK14750.1 -> ParB/Sulfiredoxin, and VirC1 protein
SEI87249.1, SEJ08141.1, SEJ08169.1, SEJ00887.1, SEJ23173.1, SEJ68908.1, SEJ78554.1, SEJ88602.1, SEJ88612.1, SEJ88625.1, SEJ95573.1, SEK07661.1, SEK15285.1 -> Mixed, incl. FtsK domain, and Interstrand cross-link repair
SEI87249.1, SEJ00887.1, SEJ23173.1, SEJ68908.1, SEJ78554.1, SEJ95573.1, SEK07661.1, SEK15285.1 -> Mixed, incl. FtsK domain, and Peptidase M50
SEI82936.1, SEI82965.1, SEI82998.1, SEI83039.1, SEI83067.1, SEI85202.1, SEI80104.1, SEJ02837.1, SEJ02863.1, SEJ03213.1, SEJ06146.1, SEJ06170.1, SEJ06187.1, SEJ06211.1, SEJ08868.1, SEJ08898.1, SEJ08928.1, SEJ08957.1, SEJ35195.1, SEJ35222.1, SEJ35260.1, SEJ67404.1, SEJ67424.1, SEJ67461.1, SEJ67475.1, SEJ67499.1, SEJ67532.1, SEJ67547.1, SEJ67564.1, SEJ67602.1, SEJ67618.1, SEJ67772.1, SEJ67950.1, SEJ68045.1, SEJ68111.1, SEJ68132.1, SEJ68150.1, SEJ69328.1, SEJ69346.1, SEJ69366.1, SEJ83145.1, SEJ83161.1, SEJ98446.1, SEK04704.1, SEK04711.1, SEK04274.1, SEK04573.1, SEK04676.1, SEK04681.1, SEK09645.1, SEK09724.1, SEK10702.1, SEK10763.1, SEK11357.1, SEK12992.1, SEK13953.1, SEK14776.1, SEK14871.1 -> Mixed, incl. Domain of unknown function DUF1214, and Identical protein binding
SEI82936.1, SEI82965.1, SEI82998.1, SEI83039.1, SEI83067.1, SEI85202.1, SEI80104.1, SEJ03213.1, SEJ08868.1, SEJ08898.1, SEJ08928.1, SEJ08957.1, SEJ67475.1, SEJ67499.1, SEJ67602.1, SEJ67618.1, SEJ67772.1, SEJ67950.1, SEJ68045.1, SEJ68111.1, SEJ68132.1, SEJ68150.1, SEJ83145.1, SEJ83161.1, SEJ98446.1, SEK04704.1, SEK04711.1, SEK04573.1, SEK04676.1, SEK04681.1, SEK09645.1, SEK10702.1, SEK10763.1, SEK12992.1, SEK13953.1, SEK14776.1 -> Mostly uncharacterized, incl. Domain of unknown function DUF1214, and YidE/YbjL duplication
SEI85202.1, SEI80104.1, SEJ03213.1, SEJ08868.1, SEJ08898.1, SEJ08928.1, SEJ08957.1, SEJ67475.1, SEJ67499.1, SEJ67602.1, SEJ67618.1, SEJ67772.1, SEJ67950.1, SEJ68045.1, SEJ68111.1, SEJ68132.1, SEJ68150.1, SEJ83145.1, SEJ83161.1, SEJ98446.1, SEK04704.1, SEK04711.1, SEK04573.1, SEK04676.1, SEK04681.1, SEK09645.1, SEK10702.1, SEK10763.1, SEK12992.1, SEK14776.1 -> Mixed, incl. Domain of unknown function DUF1214, and YidE/YbjL duplication
SEI85202.1, SEJ03213.1, SEJ08868.1, SEJ08898.1, SEJ08928.1, SEJ08957.1, SEJ67475.1, SEJ67499.1, SEJ67602.1, SEJ67618.1, SEJ67772.1, SEJ67950.1, SEJ68045.1, SEJ68150.1, SEJ83145.1, SEJ83161.1, SEJ98446.1, SEK04573.1, SEK10702.1, SEK10763.1, SEK12992.1, SEK14776.1 -> Mostly uncharacterized, incl. YidE/YbjL duplication, and Response to lipid
SEI85202.1, SEJ67475.1, SEJ67499.1, SEJ67602.1, SEJ67618.1, SEJ67772.1, SEJ68045.1, SEJ83145.1, SEJ83161.1, SEJ98446.1, SEK04573.1, SEK10702.1, SEK10763.1, SEK14776.1 -> Mixed, incl. AI-2E family transporter, and Glycine zipper
SEJ67499.1, SEJ67602.1, SEJ67618.1, SEJ67772.1, SEJ68045.1 -> Mixed, incl. Protein of unknown function DUF2950, and Protein of unknown function DUF3300
SEJ67475.1, SEJ98446.1, SEK10702.1, SEK10763.1, SEK14776.1 -> Mixed, incl. Glycine zipper, and Putative MetA-pathway of phenol degradation
SEJ03213.1, SEJ08868.1, SEJ08898.1, SEJ08928.1, SEJ08957.1 -> YidE/YbjL duplication, and Aminotransferases, class-I, pyridoxal-phosphate-binding site
SEI80104.1, SEK04704.1, SEK04711.1, SEK04676.1, SEK04681.1, SEK09645.1 -> Domain of unknown function DUF1214
